FMN biosynthesis in Pseudoalteromonas byunsanensis

Class: Cofactor biosynthesis. Proteins placed by automatic annotation (unreviewed entries).

Sub-pathway: FMN from riboflavin (ATP route)
Step 1 of 1: riboflavin kinase (EC 2.7.1.26); FAD synthase (EC 2.7.7.2). Genes: BIW53_13705 (A0A1S1N9V8)
  riboflavin + ATP = FMN + ADP + H(+) [RHEA:14357]
  FMN + ATP + H(+) = FAD + diphosphate [RHEA:17237]
